Aminoacyl-tRNA biosynthesis - Ectothiorhodospiraceae bacterium BW-2
KEGG pathway ebx00970
Organism: Ectothiorhodospiraceae bacterium BW-2 (Prokaryotes > Bacteria > other Gammaproteobacteria > unclassified Ectothiorhodospiraceae)
Genes are placed on KEGG's reference pathway by orthology. The organism may not use every step.
Only part of this genome's gene assignments is listed here.
Class: Genetic Information Processing > Translation

Reactions
  L-Asparaginyl-tRNA(Asn) => L-Aspartyl-tRNA(Asn). L-Asparaginyl-tRNA(Asn) + L-Glutamate + Orthophosphate + ADP <=> L-Aspartyl-tRNA(Asn) + L-Glutamine + ATP + H2O (R04212, EC 6.3.5.6). Catalysed by aspartyl-tRNA(Asn)/glutamyl-tRNA(Gln) amidotransferase subunit A: gatA (D5085_03720); aspartyl-tRNA(Asn)/glutamyl-tRNA(Gln) amidotransferase subunit B: gatB (D5085_03715); aspartyl-tRNA(Asn)/glutamyl-tRNA(Gln) amidotransferase subunit C: gatC (D5085_03725).
  L-Cysteine => L-Cysteinyl-tRNA(Cys). ATP + L-Cysteine + tRNA(Cys) <=> AMP + Diphosphate + L-Cysteinyl-tRNA(Cys) (R03650, EC 6.1.1.16). Catalysed by cysteinyl-tRNA synthetase: D5085_09190.
  L-Glutamine => Glutaminyl-tRNA. ATP + L-Glutamine + tRNA(Gln) <=> AMP + Diphosphate + Glutaminyl-tRNA (R03652, EC 6.1.1.18). Catalysed by glutaminyl-tRNA synthetase: D5085_06535.
  Glutaminyl-tRNA => L-Glutamyl-tRNA(Gln). Glutaminyl-tRNA + L-Glutamate + Orthophosphate + ADP <=> L-Glutamyl-tRNA(Gln) + L-Glutamine + ATP + H2O (R03905, EC 6.3.5.7). Catalysed by aspartyl-tRNA(Asn)/glutamyl-tRNA(Gln) amidotransferase subunit A: gatA; aspartyl-tRNA(Asn)/glutamyl-tRNA(Gln) amidotransferase subunit B: gatB; aspartyl-tRNA(Asn)/glutamyl-tRNA(Gln) amidotransferase subunit C: gatC.
  Glycine => Glycyl-tRNA(Gly). ATP + Glycine + tRNA(Gly) <=> AMP + Diphosphate + Glycyl-tRNA(Gly) (R03654, EC 6.1.1.14). Catalysed by glycyl-tRNA synthetase alpha chain: glyQ (D5085_08080).
  L-Histidine => L-Histidyl-tRNA(His). ATP + L-Histidine + tRNA(His) <=> AMP + Diphosphate + L-Histidyl-tRNA(His) (R03655, EC 6.1.1.21). Catalysed by histidyl-tRNA synthetase: D5085_02600.
  L-Lysine => L-Lysyl-tRNA. ATP + L-Lysine + tRNA(Lys) <=> AMP + Diphosphate + L-Lysyl-tRNA (R03658, EC 6.1.1.6). Catalysed by lysyl-tRNA synthetase, class II: lysS (D5085_01675).
  L-Methionine => L-Methionyl-tRNA. ATP + L-Methionine + tRNA(Met) <=> AMP + Diphosphate + L-Methionyl-tRNA (R03659, EC 6.1.1.10). Catalysed by methionyl-tRNA synthetase: D5085_14310.
  L-Serine => L-Seryl-tRNA(Ser). ATP + L-Serine + tRNA(Ser) <=> AMP + Diphosphate + L-Seryl-tRNA(Ser) (R03662, EC 6.1.1.11). Catalysed by seryl-tRNA synthetase: D5085_11355.
  L-Threonine => L-Threonyl-tRNA(Thr). ATP + L-Threonine + tRNA(Thr) <=> AMP + Diphosphate + L-Threonyl-tRNA(Thr) (R03663, EC 6.1.1.3). Catalysed by threonyl-tRNA synthetase: thrS (D5085_18665).
  L-Aspartate => L-Aspartyl-tRNA(Asp). tRNA(Asp) + L-Aspartate + ATP <=> L-Aspartyl-tRNA(Asp) + Diphosphate + AMP (R05577, EC 6.1.1.12). Catalysed by aspartyl-tRNA synthetase: aspS (D5085_13605).
  L-Serine => L-Seryl-tRNA(Sec). ATP + L-Serine + tRNA(Sec) <=> AMP + Diphosphate + L-Seryl-tRNA(Sec) (R08218, EC 6.1.1.11). Catalysed by seryl-tRNA synthetase: D5085_11355.

Other genes on the map
  D5085_06745: tRNA-Ile [K14227]
  D5085_05660: tRNA-Phe [K14231]
